Fatty acids biosynthesis in Cardiobacterium hominis NCTC10426

Genome GCF_900637305.1 (Gammaproteobacteria); 11 of 15 orthologous groups present.

- AccA, Acetyl-CoA carboxylase alpha subunit (COG0825; EC 6.4.1.2): EL199_RS04870 (WP_004139304.1, 319 aa)
- AccB, Biotin carboxyl carrier protein (COG0511): EL199_RS07400 (WP_004140189.1, 152 aa)
- AccC, Biotin carboxylase (COG0439; EC 6.3.4.14): EL199_RS07395 (WP_004140187.1, 447 aa)
- AccD, Acetyl-CoA carboxylase beta subunit (COG0777; EC 6.4.1.2): EL199_RS00855 (WP_004141255.1, 324 aa)
- FabD, Malonyl CoA-acyl carrier protein transacylase (COG0331; EC 2.3.1.39): EL199_RS12330 (WP_004143497.1, 312 aa)
- FabH, 3-oxoacyl-[acyl-carrier-protein] synthase III (COG0332; EC 2.3.1.41;EC 2.3.1.180): EL199_RS12325 (WP_004143499.1, 322 aa)
- FabG, 3-oxoacyl-[acyl-carrier-protein] reductase (COG1028; EC 1.1.1.100): EL199_RS00930 (WP_004141233.1, 253 aa), EL199_RS02690 (WP_004140535.1, 244 aa), EL199_RS06335 (WP_004139843.1, 260 aa), EL199_RS06590 (WP_004139921.1, 226 aa), EL199_RS12025 (WP_040356066.1, 267 aa), EL199_RS12335 (WP_004143496.1, 245 aa)
- FabA, 3-hydroxymyristoyl/3-hydroxydecanoyl-[acyl carrier protein] dehydratase (COG0764; EC 4.2.1.59): EL199_RS04680 (WP_004139231.1, 159 aa), EL199_RS07610 (WP_004142636.1, 174 aa)
- FabI, Enoyl-[acyl-carrier-protein] reductase (COG0623; EC 1.3.1.9): EL199_RS06685 (WP_004139940.1, 264 aa)
- FabB, 3-oxoacyl-[acyl-carrier-protein] synthase (COG0304; EC 2.3.1.41): EL199_RS02680 (WP_004140539.1, 400 aa), EL199_RS02695 (WP_050768065.1, 409 aa), EL199_RS07620 (WP_004142634.1, 405 aa), EL199_RS12345 (WP_040356299.1, 422 aa)
- AcpP, Acyl carrier protein (COG0236): EL199_RS02570 (WP_004140586.1, 90 aa), EL199_RS02575 (WP_004140583.1, 86 aa), EL199_RS12340 (WP_004143495.1, 80 aa)
Not found in this genome: PaaJ (COG0183), FadB (COG1250), CaiD (COG1024), CaiA (COG1960)
